# Fructose and mannose metabolism - Idiomarina abyssalis
KEGG pathway iab00051
Organism: Idiomarina abyssalis (Prokaryotes > Bacteria > other Gammaproteobacteria > Idiomarina)
Genes are placed on KEGG's reference pathway by orthology. The organism may not use every step.
Only part of this genome's gene assignments is listed here.
Class: Metabolism > Carbohydrate metabolism

Reactions:
  D-Fructose 6-phosphate => D-Fructose 1,6-bisphosphate. ATP + D-Fructose 6-phosphate <=> ADP + D-Fructose 1,6-bisphosphate (R00756, EC 2.7.1.11). Catalysed by 6-phosphofructokinase 1: K5X84_02950.
  D-Fructose 1,6-bisphosphate => D-Fructose 6-phosphate. D-Fructose 1,6-bisphosphate + H2O <=> D-Fructose 6-phosphate + Orthophosphate (R00762, EC 3.1.3.11). Catalysed by fructose-1,6-bisphosphatase I: K5X84_10695.
  D-Fructose 1,6-bisphosphate <=> D-Glyceraldehyde 3-phosphate. D-Fructose 1,6-bisphosphate <=> Glycerone phosphate + D-Glyceraldehyde 3-phosphate (R01068, EC 4.1.2.13). Catalysed by fructose-bisphosphate aldolase, class II: fba (K5X84_10440).
  D-Glyceraldehyde 3-phosphate <=> Glycerone phosphate (R01015, EC 5.3.1.1). Catalysed by triosephosphate isomerase (TIM): tpiA (K5X84_04315).
  D-Fructose 1-phosphate <=> Glycerone phosphate + D-Glyceraldehyde (R02568, EC 4.1.2.13). Catalysed by fructose-bisphosphate aldolase, class II: fba.
